A KEGG organism pathway
Organism: Candidatus Bathyarchaeota archaeon BA2 (Prokaryotes > Archaea > Bathyarchaeota > unclassified Bathyarchaeota)
Projected from a reference pathway through KEGG orthologs, so not all of it need apply to this organism.
Only part of this genome's gene assignments is listed here.

## Genes
  dnaG (AOA66_1545): DNA primase [K02316; EC 2.7.7.101]
  AOA66_0302: DNA repair protein SbcC/Rad50 [K03546]
  AOA66_0211: ssDNA exonuclease RecJ [K07462; EC 3.1.-.-]
  lig_1 (AOA66_0283): DNA ligase 1 [K10747; EC 6.5.1.1, 6.5.1.6, 6.5.1.7]
  lig_2 (AOA66_0941): DNA ligase 1 [K10747; EC 6.5.1.1, 6.5.1.6, 6.5.1.7]

Name of this pathway: Homologous recombination - Candidatus Bathyarchaeota archaeon BA2
KEGG pathway barb03440
Class: Genetic Information Processing > Replication and repair
